A KEGG organism pathway
Organism: Campylobacter coli RM1875 (Prokaryotes > Bacteria > Campylobacterota > Campylobacter)
Projected from a reference pathway through KEGG orthologs, so not all of it need apply to this organism.

## Reactions
3-Hydroxyanthranilate => Cinnavalininate. 2 3-Hydroxyanthranilate + 4 Oxygen <=> Cinnavalininate + 2 Superoxide + 2 Hydrogen peroxide + 2 H+ (R02670, EC 1.11.1.6). Catalysed by catalase: YSQ_01105, YSQ_01925.
3-Indoleacetonitrile => Indole-3-acetate. 3-Indoleacetonitrile + 2 H2O <=> Indole-3-acetate + Ammonia (R03093, EC 3.5.5.1). Catalysed by nitrilase: YSQ_03700.

This pathway is Tryptophan metabolism - Campylobacter coli RM1875.
KEGG pathway ccf00380
Class: Metabolism > Amino acid metabolism
